L-methionine biosynthesis via de novo pathway in Aminobacter aganoensis

Class: Amino-acid biosynthesis. Proteins placed by automatic annotation (unreviewed entries).

Sub-pathway: L-homocysteine from O-succinyl-L-homoserine
Step 1 of 1. Genes: metZ (GGR00_002148, A0A7X0KKU8)
  O-succinyl-L-homoserine + hydrogen sulfide = L-homocysteine + succinate [RHEA:27826]

Sub-pathway: L-homoserine from L-aspartate
Step 1 of 3: aspartate kinase (EC 2.7.2.4). Genes: GGR00_005441 (A0A7X0FDA2)
  L-aspartate + ATP = 4-phospho-L-aspartate + ADP [RHEA:23776]
Step 2 of 3: aspartate-semialdehyde dehydrogenase (EC 1.2.1.11). Genes: asd (GGR00_004467, A0A7X0KMZ7)
  L-aspartate 4-semialdehyde + phosphate + NADP(+) = 4-phospho-L-aspartate + NADPH + H(+) [RHEA:24284]

Sub-pathway: L-methionine from L-homocysteine (MetH route)
Step 1 of 1: methionine synthase (EC 2.1.1.13). Genes: GGR00_003027 (A0A7X0KLN5)
  (6S)-5-methyl-5,6,7,8-tetrahydrofolate + L-homocysteine = (6S)-5,6,7,8-tetrahydrofolate + L-methionine [RHEA:11172]

Sub-pathway: O-acetyl-L-homoserine from L-homoserine
Step 1 of 1: homoserine O-acetyltransferase (EC 2.3.1.31). Genes: metAA (GGR00_004559, A0A7X0KN38)
  L-homoserine + acetyl-CoA = O-acetyl-L-homoserine + CoA [RHEA:13701]

Not placed at a step:
Other members. Genes: GGR00_002498 (A0A7X0F7V5)
